Organism: Lotus japonicus
Source: MapMan bin assignment (MapMan store resource 543)

Genes assigned to this bin (2):
- lotjagi4g1v0040300
- lotjagi6g1v0348900

MapMan bin: Cell division > mitochondrion/peroxisome binary fission > dynamin-like protein (DRP3)
Identifier: 13.6.1
Parent bin: Cell division > mitochondrion/peroxisome binary fission
